Lipid metabolism > lipid degradation
Cenchrus purpureus, MapMan bin assignment (PLAZA 5.0)

Identifier: 5.7
Parent bin: Lipid metabolism
Child terms with annotated genes: Lipid metabolism > lipid degradation > triacylglycerol lipase activities (43); Lipid metabolism > lipid degradation > phospholipase activities (161); Lipid metabolism > lipid degradation > fatty acid degradation (92); Lipid metabolism > lipid degradation > glycerol metabolism (17); Lipid metabolism > lipid degradation > sphingolipid degradation (27)

Lipid metabolism > lipid degradation > triacylglycerol lipase activities (43):
- GWHGAORA005728
- GWHGAORA031030
- GWHGAORA037413
- GWHGAORA049161
- GWHGAORA006617
- GWHGAORA032031
- GWHGAORA043173
- GWHGAORA008698
- GWHGAORA049169
- GWHGAORA016898
- GWHGAORA020195
- GWHGAORA052633
- GWHGAORA012089
- GWHGAORA002523
- GWHGAORA029474
- GWHGAORA002704
- GWHGAORA037068
- GWHGAORA060858
- GWHGAORA042189
- GWHGAORA031513
- GWHGAORA057095
- GWHGAORA047575
- GWHGAORA020989
- GWHGAORA028493
- GWHGAORA032827
- GWHGAORA037668
- GWHGAORA044396
- GWHGAORA031029
- GWHGAORA053145
- GWHGAORA001693
- GWHGAORA045375
- GWHGAORA063442
- GWHGAORA037671
- GWHGAORA050428
- GWHGAORA002702
- GWHGAORA025402
- GWHGAORA020212
- GWHGAORA002312
- GWHGAORA045376
- GWHGAORA044896
- GWHGAORA016308
- GWHGAORA012107
- GWHGAORA029380

Lipid metabolism > lipid degradation > phospholipase activities (161):
GWHGAORA001326, GWHGAORA001327, GWHGAORA001328, GWHGAORA001329, GWHGAORA001342, GWHGAORA001343, GWHGAORA001344, GWHGAORA001345, GWHGAORA001371, GWHGAORA001378, GWHGAORA001501, GWHGAORA001689, GWHGAORA001853, GWHGAORA001854, GWHGAORA001855, GWHGAORA001856, GWHGAORA001857, GWHGAORA001858, GWHGAORA002680, GWHGAORA002846, GWHGAORA003901, GWHGAORA003959, GWHGAORA003960, GWHGAORA004285, GWHGAORA004644,
GWHGAORA004743, GWHGAORA005511, GWHGAORA005512, GWHGAORA006327, GWHGAORA006826, GWHGAORA006929, GWHGAORA006930, GWHGAORA007356, GWHGAORA007880, GWHGAORA008099, GWHGAORA009159, GWHGAORA010226, GWHGAORA012304, GWHGAORA013202, GWHGAORA013442, GWHGAORA013522, GWHGAORA013648, GWHGAORA013660, GWHGAORA017936, GWHGAORA018943, GWHGAORA018945, GWHGAORA018960, GWHGAORA018961, GWHGAORA019343, GWHGAORA020355,
GWHGAORA020405, GWHGAORA020521, GWHGAORA023337, GWHGAORA024684, GWHGAORA025674, GWHGAORA026017, GWHGAORA026968, GWHGAORA027008, GWHGAORA027017, GWHGAORA027763, GWHGAORA027774, GWHGAORA027935, GWHGAORA027946, GWHGAORA027948, GWHGAORA027949, GWHGAORA027950, GWHGAORA027954, GWHGAORA028118, GWHGAORA028133, GWHGAORA028333, GWHGAORA028367, GWHGAORA030105, GWHGAORA030160, GWHGAORA030563, GWHGAORA030564,
GWHGAORA030747, GWHGAORA031889, GWHGAORA032237, GWHGAORA032240, GWHGAORA032241, GWHGAORA032406, GWHGAORA032853, GWHGAORA033151, GWHGAORA033221, GWHGAORA033790, GWHGAORA033912, GWHGAORA033913, GWHGAORA033914, GWHGAORA033915, GWHGAORA033917, GWHGAORA033918, GWHGAORA033919, GWHGAORA035112, GWHGAORA035529, GWHGAORA036689, GWHGAORA036690, GWHGAORA036691, GWHGAORA036692, GWHGAORA036694, GWHGAORA036695,
GWHGAORA037197, GWHGAORA037631, GWHGAORA037802, GWHGAORA037813, GWHGAORA038896, GWHGAORA038897, GWHGAORA039203, GWHGAORA039651, GWHGAORA040448, GWHGAORA040449, GWHGAORA041044, GWHGAORA041045, GWHGAORA041156, GWHGAORA041750, GWHGAORA041813, GWHGAORA041822, GWHGAORA042165, GWHGAORA042275, GWHGAORA042276, GWHGAORA043354, GWHGAORA043376, GWHGAORA043377, GWHGAORA043378, GWHGAORA043379, GWHGAORA043452,
GWHGAORA043967, GWHGAORA044130, GWHGAORA044131, GWHGAORA044134, GWHGAORA044575, GWHGAORA045827, GWHGAORA045835, GWHGAORA045879, GWHGAORA046273, GWHGAORA047656, GWHGAORA047890, GWHGAORA048435, GWHGAORA048849, GWHGAORA048980, GWHGAORA049580, GWHGAORA049582, GWHGAORA050091, GWHGAORA050331, GWHGAORA051270, GWHGAORA051285, GWHGAORA051654, GWHGAORA051656, GWHGAORA051657, GWHGAORA051678, GWHGAORA052778,
GWHGAORA053028, GWHGAORA053669, GWHGAORA055332, GWHGAORA055368, GWHGAORA056214, GWHGAORA056227, GWHGAORA056933, GWHGAORA060078, GWHGAORA061317, GWHGAORA064226, GWHGAORA065041

Lipid metabolism > lipid degradation > fatty acid degradation (92):
GWHGAORA001225, GWHGAORA002689, GWHGAORA003666, GWHGAORA004336, GWHGAORA004337, GWHGAORA004338, GWHGAORA004339, GWHGAORA005509, GWHGAORA005935, GWHGAORA006803, GWHGAORA006864, GWHGAORA006868, GWHGAORA006954, GWHGAORA007344, GWHGAORA011204, GWHGAORA011205, GWHGAORA012822, GWHGAORA013096, GWHGAORA014738, GWHGAORA015983, GWHGAORA016185, GWHGAORA018175, GWHGAORA019803, GWHGAORA021471, GWHGAORA021472,
GWHGAORA021922, GWHGAORA021924, GWHGAORA021925, GWHGAORA022485, GWHGAORA022505, GWHGAORA023168, GWHGAORA023169, GWHGAORA024717, GWHGAORA024718, GWHGAORA026152, GWHGAORA027281, GWHGAORA027282, GWHGAORA030364, GWHGAORA030375, GWHGAORA032743, GWHGAORA033721, GWHGAORA034040, GWHGAORA034398, GWHGAORA034480, GWHGAORA036055, GWHGAORA036381, GWHGAORA036382, GWHGAORA037650, GWHGAORA038625, GWHGAORA039281,
GWHGAORA039293, GWHGAORA039294, GWHGAORA040446, GWHGAORA040885, GWHGAORA041248, GWHGAORA042678, GWHGAORA042705, GWHGAORA042707, GWHGAORA042715, GWHGAORA043403, GWHGAORA046033, GWHGAORA046041, GWHGAORA048451, GWHGAORA048836, GWHGAORA048876, GWHGAORA048942, GWHGAORA049944, GWHGAORA050757, GWHGAORA050772, GWHGAORA052373, GWHGAORA054224, GWHGAORA054332, GWHGAORA055703, GWHGAORA056922, GWHGAORA058971,
GWHGAORA060116, GWHGAORA060117, GWHGAORA061284, GWHGAORA062120, GWHGAORA062549, GWHGAORA062550, GWHGAORA062583, GWHGAORA062584, GWHGAORA063055, GWHGAORA063057, GWHGAORA063061, GWHGAORA063087, GWHGAORA063088, GWHGAORA064123, GWHGAORA064451, GWHGAORA065064, GWHGAORA065415

Lipid metabolism > lipid degradation > glycerol metabolism (17):
- GWHGAORA003420
- GWHGAORA012493
- GWHGAORA012531
- GWHGAORA021056
- GWHGAORA021081
- GWHGAORA023534
- GWHGAORA029729
- GWHGAORA030251
- GWHGAORA031269
- GWHGAORA036215
- GWHGAORA038412
- GWHGAORA045168
- GWHGAORA046196
- GWHGAORA049721
- GWHGAORA061370
- GWHGAORA063363
- GWHGAORA063372

Lipid metabolism > lipid degradation > sphingolipid degradation (27):
GWHGAORA006637, GWHGAORA007210, GWHGAORA008866, GWHGAORA011539, GWHGAORA013524, GWHGAORA013525, GWHGAORA018279, GWHGAORA018296, GWHGAORA019299, GWHGAORA026832, GWHGAORA031377, GWHGAORA032357, GWHGAORA032358, GWHGAORA033208, GWHGAORA034101, GWHGAORA035531, GWHGAORA040832, GWHGAORA041756, GWHGAORA042505, GWHGAORA043997, GWHGAORA043999, GWHGAORA045052, GWHGAORA047420, GWHGAORA047421, GWHGAORA049143,
GWHGAORA051344, GWHGAORA052283
